L-serine biosynthesis in Acidihalobacter yilgarnensis

Class: Amino-acid biosynthesis. Proteins placed by automatic annotation (unreviewed entries).

Sub-pathway: L-serine from 3-phospho-D-glycerate
Step 2 of 3: phosphoserine transaminase (EC 2.6.1.52). Genes: serC (BI364_06360, A0A1D8IMJ1)
  O-phospho-L-serine + 2-oxoglutarate = 3-phosphooxypyruvate + L-glutamate [RHEA:14329]
  4-(phosphooxy)-L-threonine + 2-oxoglutarate = (R)-3-hydroxy-2-oxo-4-phosphooxybutanoate + L-glutamate [RHEA:16573]
